A KEGG organism pathway
Organism: Haloplanus rubicundus CBA1112 (Prokaryotes > Archaea > Methanobacteriota > Haloplanus)
The steps and any description are KEGG's general ones. This genome's genes are matched to them by orthology.

Reaction sequence 1
Step 1: 3-Methyl-2-oxobutanoic acid => 2-Dehydropantoate. 5,10-Methylenetetrahydrofolate + 3-Methyl-2-oxobutanoic acid + H2O <=> Tetrahydrofolate + 2-Dehydropantoate (R01226, EC 2.1.2.11). Catalysed by 3-methyl-2-oxobutanoate hydroxymethyltransferase: panB (DU484_10335).
Step 2: 2-Dehydropantoate <=> (R)-Pantoate. (R)-Pantoate + NADP+ <=> 2-Dehydropantoate + NADPH + H+ (R02472, EC 1.1.1.169). Catalysed by 2-dehydropantoate 2-reductase: DU484_10340, DU484_17510.
Step 3: (R)-Pantoate => (R)-4-Phosphopantoate. ATP + (R)-Pantoate <=> ADP + (R)-4-Phosphopantoate (R09378, EC 2.7.1.169). Catalysed by pantoate kinase: DU484_06820.
Step 4: (R)-4-Phosphopantoate => D-4'-Phosphopantothenate. ATP + (R)-4-Phosphopantoate + beta-Alanine <=> AMP + Diphosphate + D-4'-Phosphopantothenate (R09379, EC 6.3.2.36). Catalysed by 4-phosphopantoate---beta-alanine ligase: DU484_06825.
Step 5: D-4'-Phosphopantothenate => (R)-4'-Phosphopantothenoyl-L-cysteine. CTP + D-4'-Phosphopantothenate + L-Cysteine <=> CMP + Diphosphate + (R)-4'-Phosphopantothenoyl-L-cysteine (R04231, EC 6.3.2.5). Catalysed by phosphopantothenoylcysteine decarboxylase / phosphopantothenate---cysteine ligase: coaBC (DU484_11630).
Step 6: (R)-4'-Phosphopantothenoyl-L-cysteine => Pantetheine 4'-phosphate. (R)-4'-Phosphopantothenoyl-L-cysteine <=> Pantetheine 4'-phosphate + CO2 (R03269, EC 4.1.1.36). Catalysed by phosphopantothenoylcysteine decarboxylase / phosphopantothenate---cysteine ligase: coaBC.
Step 7: Pantetheine 4'-phosphate <=> Dephospho-CoA. ATP + Pantetheine 4'-phosphate <=> Diphosphate + Dephospho-CoA (R03035, EC 2.7.7.3). Catalysed by pantetheine-phosphate adenylyltransferase: DU484_11125, DU484_14645.
Step 8: Dephospho-CoA => CoA. GTP + Dephospho-CoA <=> GDP + CoA (R12608, EC 2.7.1.237). Catalysed by GTP-dependent dephospho-CoA kinase: DU484_03485.

Further reactions
- L-Valine <=> 3-Methyl-2-oxobutanoic acid. L-Valine + 2-Oxoglutarate <=> 3-Methyl-2-oxobutanoic acid + L-Glutamate (R01214, EC 2.6.1.42). Catalysed by branched-chain amino acid aminotransferase: DU484_04915, DU484_09430, DU484_16915.
- 3-Aminopropanal => beta-Alanine. 3-Aminopropanal + NAD+ + H2O <=> beta-Alanine + NADH + H+ (R00904, EC 1.2.1.3). Catalysed by aldehyde dehydrogenase (NAD+): DU484_09470.
- Pyruvate => (S)-2-Acetolactate. (S)-2-Acetolactate + CO2 <=> 2 Pyruvate (R00226, EC 2.2.1.6). Catalysed by acetolactate synthase I/II/III large subunit: DU484_00935, DU484_04870, ilvB (DU484_13640); acetolactate synthase I/III small subunit: DU484_13635.
- (S)-2-Acetolactate => (R)-2,3-Dihydroxy-3-methylbutanoate. (R)-2,3-Dihydroxy-3-methylbutanoate + NADP+ <=> (S)-2-Acetolactate + NADPH + H+ (R04439, EC 1.1.1.86). Catalysed by ketol-acid reductoisomerase: DU484_13630.
- (R)-2,3-Dihydroxy-3-methylbutanoate => 3-Methyl-2-oxobutanoic acid. (R)-2,3-Dihydroxy-3-methylbutanoate <=> 3-Methyl-2-oxobutanoic acid + H2O (R04441, EC 4.2.1.9). Catalysed by dihydroxy-acid dehydratase: ilvD (DU484_16795).
- 5,6-Dihydrouracil => 3-Ureidopropionate. 5,6-Dihydrouracil + H2O <=> 3-Ureidopropionate (R02269, EC 3.5.2.2). Catalysed by dihydropyrimidinase: DU484_08155.
- 3-Ureidopropionate => beta-Alanine. 3-Ureidopropionate + H2O <=> beta-Alanine + CO2 + Ammonia (R00905, EC 3.5.1.6). Catalysed by beta-ureidopropionase / N-carbamoyl-L-amino-acid hydrolase: DU484_05910, DU484_08145.

This pathway is Pantothenate and CoA biosynthesis - Haloplanus rubicundus CBA1112.
KEGG pathway haq00770
Class: Metabolism > Metabolism of cofactors and vitamins

Modules complete in this genome
- Valine/isoleucine biosynthesis, pyruvate => valine / 2-oxobutanoate => isoleucine (M00019)
- Coenzyme A biosynthesis, archaea, 2-oxoisovalerate => 4-phosphopantoate => CoA (M00914)
